Organism: Homo sapiens

Components:
- COX7A2L (Cytochrome c oxidase subunit 7A2-like, mitochondrial, UniProt O14548)
- UQCRQ (Cytochrome b-c1 complex subunit 8, UniProt O14949)
- CYTB (Cytochrome b, UniProt P00156)
- COX1 (Cytochrome c oxidase subunit 1, UniProt P00395)
- COX2 (Cytochrome c oxidase subunit 2, UniProt P00403)
- COX3 (Cytochrome c oxidase subunit 3, UniProt P00414)
- UQCRH (Cytochrome b-c1 complex subunit 6, mitochondrial, UniProt P07919)
- COX6C (Cytochrome c oxidase subunit 6C, UniProt P09669)
- COX6A1 (Cytochrome c oxidase subunit 6A1, mitochondrial, UniProt P12074)
- UNG (Uracil-DNA glycosylase, UniProt P13051)
- COX4I1 (Cytochrome c oxidase subunit 4 isoform 1, mitochondrial, UniProt P13073)
- COX7A2 (Cytochrome c oxidase subunit 7A2, mitochondrial, UniProt P14406)
- COX6B1 (Cytochrome c oxidase subunit 6B1, UniProt P14854)
- UQCRB (Cytochrome b-c1 complex subunit 7, UniProt P14927)
- COX7C (Cytochrome c oxidase subunit 7C, mitochondrial, UniProt P15954)
- COX5A (Cytochrome c oxidase subunit 5A, mitochondrial, UniProt P20674)
- UQCRC2 (Cytochrome b-c1 complex subunit 2, mitochondrial, UniProt P22695)
- UQCRC1 (Cytochrome b-c1 complex subunit 1, mitochondrial, UniProt P31930)
- UQCRFS1 (Cytochrome b-c1 complex subunit Rieske, mitochondrial, UniProt P47985)
- LYRM7 (Complex III assembly factor LYRM7, UniProt Q5U5X0)
- SHISA2 (Protein shisa-2 homolog, UniProt Q6UWI4)
- NDUFAF7 (Protein arginine methyltransferase NDUFAF7, mitochondrial, UniProt Q7L592)
- PTGES2 (Prostaglandin E synthase 2, UniProt Q9H7Z7)
- UQCR10 (Cytochrome b-c1 complex subunit 9, UniProt Q9UDW1)

hu.MAP: huMAP3_10623.1
Evidence: machine learning method evidence used in automatic assertion (ECO:0008004)

Complex: Predicted complex COX1-COX2-COX3-COX4I1 and others
Complex Portal accession: CPX-24633